EMBL GEMs Beijerinckia mobilis UQM 1969: Energy Metabolism
Organism: Beijerinckia mobilis UQM 1969
6 reactions and 7 genes.
The model file names no subsystems; reactions are grouped by the subsystem or pathway that their identifiers have in BiGG, VMH, KEGG or MetaCyc, so a group may be only a fragment of its pathway.

reaction | equation | compartment | EC | gene rule | PMID
NAD:FAD oxidoreductase | Flavin adenine dinucleotide reduced + 2 Nicotinamide adenine dinucleotide + Ferredoxin (reduced form 4:2) ⇌ Flavin adenine dinucleotide oxidized + 2 Nicotinamide adenine dinucleotide - reduced + Ferredoxin (oxidized form 4:2) | cytosol | - | WP_034990706.1 and WP_034990708.1 | -
NADH dehydrogenase | 3 H+ [cytosol] + Nicotinamide adenine dinucleotide - reduced [cytosol] + Ubiquinone [cytosol] → Nicotinamide adenine dinucleotide [cytosol] + 2 H+ [extracellular space] + Ubiquinol [cytosol] | several | - | WP_034993915.1 | -
Cytochrome-c oxidase (2 protons translocated) periplasm | 4 H+ [cytosol] + 0.5 O2 [cytosol] + 2 Ferrocytochrome C [cytosol] → H2O [cytosol] + 2 H+ [periplasm] + 2 Ferricytochrome c [cytosol] | several | 1.9.3.1 | - | -
Cytochrome b Cytochrome c electron transfer | Ferrocytochrome c C42H53FeN8O6S2 + Ferricytochrome c ⇌ Ferricytochrome b + Ferrocytochrome C | cytosol | - | WP_034994025.1 | -
Cytochrome b Menaquinone oxidoreductase | Menaquinol 8 [cytosol] + 2 Ferricytochrome b [cytosol] → Menaquinone 8 [cytosol] + 2 H+ [periplasm] + 2 Ferrocytochrome c C42H53FeN8O6S2 [cytosol] | several | - | - | -
Hydrogenase (menaquinone8: 2 protons) | 2 H+ [cytosol] + H2 [cytosol] + Menaquinone 8 [cytosol] → Menaquinol 8 [cytosol] + 2 H+ [extracellular space] | several | - | WP_034997584.1 and WP_034997586.1 and WP_084705209.1 | -